Purine metabolism in Drosophila persimilis
Subsystem of Path2Models BMID000000141359, a genome-scale metabolic model of Drosophila persimilis. It holds 91 reactions and 120 genes.
The model assigns no subsystems; reactions are grouped by the KEGG pathway of their KEGG reaction, so a group may be only a fragment of its pathway. Arrows are two-way because the pipeline did not curate directions.

reaction | equation | compartment | EC | gene rule | PMID
ATP:pyruvate 2-O-phosphotransferase | pyruvate + ATP <-> H(+) + ADP + phosphoenolpyruvate | intracellular | 2.7.1.40 | LOC6603376 or LOC6601401 or LOC6587625 or LOC6587630 or LOC6595770 or nmdyn-D7 or LOC6595065 or nmdyn-D6 or awd | -
GTP:pyruvate 2-O-phosphotransferase | H(+) + pyruvate + GTP <-> H(+) + GDP(2-) + phosphoenolpyruvate | intracellular | 2.7.1.40 | LOC6603376 or LOC6601401 or LOC6587625 or LOC6587630 or LOC6595770 or nmdyn-D7 or LOC6595065 or nmdyn-D6 or awd | -
2'-Deoxyguanosine 5'-diphosphate:oxidized-thioredoxin 2'-oxidoreductase | thioredoxin + GDP(2-) <-> thioredoxin disulfide + H2O + dGDP | intracellular | 1.17.4.1 | RnrL or RnrS | -
ATP:dGMP phosphotransferase | dGDP + ADP <-> ATP + dGMP(2-) | intracellular | 2.7.4.12, 2.7.4.8 | LOC6600509 | -
2'-Deoxyguanosine 5'-monophosphate phosphohydrolase | H2O + dGMP(2-) <-> 2'-deoxyguanosine + phosphate | intracellular | 3.1.3.2, 3.1.3.31, 3.1.3.5, 3.1.3.6, 3.6.1.11 | Dper_GL11429 or LOC6591309 or LOC6600746 or cN-IIIB or Dper_GL27036 | -
Deoxyguanosine:orthophosphate ribosyltransferase | guanine + 2-deoxy-alpha-D-ribose 1-phosphate(2-) <-> 2'-deoxyguanosine + phosphate | intracellular | 2.4.2.1, 2.4.2.4 | LOC6593023 | -
ATP:deoxyguanosine 5'-phosphotransferase | H(+) + dGMP(2-) + ADP <-> ATP + 2'-deoxyguanosine | intracellular | 2.7.1.113, 2.7.1.74 | Dper_GL11429 or LOC6591309 or LOC6600746 or cN-IIIB or Dper_GL27036 | -
2'-Deoxyguanosine 5'-triphosphate diphosphohydrolase | H2O + dGTP(3-) <-> H(+) + diphosphate(3-) + dGMP(2-) | intracellular | 3.5.4.25, 3.6.1.-, 3.6.1.19, 3.6.1.23, 3.6.1.55, 3.6.1.56 | LOC6596354 | -
5-phosphoribosylamine:diphosphate phospho-alpha-D-ribosyltransferase (glutamate-amidating) | H2O + L-glutamine zwitterion + 5-phosphoribosyl diphosphate <-> diphosphate(3-) + 5-phosphonato-D-ribosylaminium(1-) + L-glutamate | intracellular | 2.4.2.14 | LOC6594164 | -
Xanthosine-5'-phosphate:L-glutamine amido-ligase (AMP-forming) | H2O + 5'-xanthylate(2-) + ATP + L-glutamine zwitterion <-> 2 H(+) + diphosphate(3-) + GMP(3-) + AMP + L-glutamate | intracellular | 6.3.4.1, 6.3.5.2 | bur | -
5'-Phosphoribosylformylglycinamide:L-glutamine amido-ligase (ADP-forming) | H2O + ATP + L-glutamine zwitterion + N(2)-formyl-N(1)-(5-phospho-D-ribosyl)glycinamide(2-) <-> H(+) + 2-(Formamido)-N1-(5-prime-phosphoribosyl)acetamidine + ADP + L-glutamate + phosphate | intracellular | 6.3.5.3 | Pfas | -
2-(Formamido)-N1-(5-phosphoribosyl)acetamidine cyclo-ligase (ADP-forming) | H(+) + ATP + 2-(Formamido)-N1-(5-prime-phosphoribosyl)acetamidine <-> H(+) + 5-amino-1-(5-phosphonato-D-ribosyl)imidazol-3-ium + ADP + phosphate | intracellular | 6.3.3.1 | Gart | -
1-(5-phospho-D-ribosyl)-5-amino-4-imidazolecarboxylate carboxy-lyase | 2 H(+) + 5-amino-1-(5-phosphonato-D-ribosyl)imidazole-4-carboxylate <-> CO(2) + 5-amino-1-(5-phosphonato-D-ribosyl)imidazol-3-ium | intracellular | 4.1.1.21 | Paics | -
Xanthosine-5'-phosphate:ammonia ligase (AMP-forming) | 2 H(+) + diphosphate(3-) + GMP(3-) + AMP <-> NH4(+) + 5'-xanthylate(2-) + ATP | intracellular | 6.3.4.1, 6.3.5.2 | bur | -
AMP aminohydrolase | H(+) + AMP + H2O <-> IMP(2-) + NH4(+) | intracellular | 3.5.4.17, 3.5.4.6 | Dper_GL15010 | -
IMP:L-aspartate ligase (GDP-forming) | H(+) + IMP(2-) + L-aspartate(1-) + GTP <-> 2 H(+) + GDP(2-) + N(6)-(1,2-dicarboxylatoethyl)-AMP(4-) + phosphate | intracellular | 6.3.4.4 | Adss | -
N6-(1,2-dicarboxyethyl)AMP AMP-lyase (fumarate-forming) | AMP + fumarate(2-) <-> N(6)-(1,2-dicarboxylatoethyl)-AMP(4-) | intracellular | 4.3.2.2 | Adsl | -
GDP phosphohydrolase | H2O + GDP(2-) <-> H(+) + GMP(3-) + phosphate | intracellular | 3.6.1.42, 3.6.1.5, 3.6.1.6 | LOC6594544 or NTPase | -
Guanosine 5'-monophosphate phosphohydrolase | guanosine + phosphate <-> GMP(3-) + H2O | intracellular | 3.1.3.1, 3.1.3.2, 3.1.3.25, 3.1.3.31, 3.1.3.5, 3.1.3.6, 3.6.1.11 | Dper_GL11429 or LOC6591309 or LOC6600746 or cN-IIIB or Dper_GL27036 | -
ATP:GMP phosphotransferase | H(+) + GMP(3-) + ATP <-> GDP(2-) + ADP | intracellular | 2.7.4.8 | LOC6600509 | -
guanosine-3',5'-bis(diphosphate) 3'-diphosphohydrolase | H(+) + guanosine 3',5'-bis(diphosphate) + H2O <-> diphosphate(3-) + GDP(2-) | intracellular | 3.1.7.2 | Mesh1 | -
polyribonucleotide:phosphate guanylyltransferase | A 3'-phosphopolynucleotide + phosphate <-> GDP(2-) + A 3'-phosphopolynucleotide | intracellular | 2.7.7.8 | PNPase | -
polyribonucleotide:phosphate adenylyltransferase | A 3'-phosphopolynucleotide + phosphate <-> A 3'-phosphopolynucleotide + ADP | intracellular | 2.7.7.8 | PNPase | -
ATP:polynucleotide adenylyltransferase | ATP + A 3'-phosphopolynucleotide <-> diphosphate(3-) + A 3'-phosphopolynucleotide | intracellular | 2.7.7.19, 2.7.7.48, 2.7.7.6 | LOC6603638 or RpI1 or Rpb7 or Rpb10 or Polr3G or Polr3H or Rpb5 or Rpb12 or RpIII128 or Polr3K or Rpb11 or RpI135 or Polr3A or Dper_GL20670 or l(2)37Cg or RpII33 or RpII18 or RpIIIC53 or RpII15 or Polr1E or RpI12 or Polr3F or RpII140 or Polr3E or Rpb8 or Polr1F or RpII215 or Polr3C | -
GTP:RNA guanylyltransferase (DNA-directed) | A 3'-phosphopolynucleotide + GTP <-> diphosphate(3-) + A 3'-phosphopolynucleotide | intracellular | 2.7.7.48, 2.7.7.6 | LOC6603638 or RpI1 or Rpb7 or Rpb10 or Polr3G or Polr3H or Rpb5 or Rpb12 or RpIII128 or Polr3K or Rpb11 or RpI135 or Polr3A or Dper_GL20670 or l(2)37Cg or RpII33 or RpII18 or RpIIIC53 or RpII15 or Polr1E or RpI12 or Polr3F or RpII140 or Polr3E or Rpb8 or Polr1F or RpII215 or Polr3C | -
ATP diphosphate-lyase (cyclizing; 3',5'-cyclic-AMP-forming) | ATP <-> diphosphate(3-) + 3',5'-cyclic AMP(1-) | intracellular | 4.6.1.1 | Ac13E or Dper_GL17987 or Dper_GL20407 or Dper_GL22672 or Ac3 | -
adenosine 3',5'-phosphate 5'-nucleotidohydrolase | H2O + 3',5'-cyclic AMP(1-) <-> H(+) + AMP | intracellular | 3.1.4.17, 3.1.4.53 | Dper_GL15274 or Pde8 or Pde11 | -
Deoxyadenosine 5'-triphosphate:DNA deoxynucleotidyltransferase (DNA-directed) | diphosphate(3-) + DNA <-> dATP + DNA | intracellular | 2.7.7.7 | PolD1 or DNApol-epsilon255 or PolD2 or Dper_GL16633 or PolE4 or DNApol-epsilon58 or DNApol-alpha180 or Dper_GL24481 or DNApol-alpha50 or Prim2 or PolD3 or Chrac-14 or LOC6604588 or DNApol-zeta or DNApol-gamma35 or tam | -
ATP:dADP phosphotransferase | ATP + dADP <-> dATP + ADP | intracellular | 2.7.4.6 | nmdyn-D7 or LOC6595065 or nmdyn-D6 or awd or LOC6603376 or LOC6601401 or LOC6587625 or LOC6587630 or LOC6595770 | -
dATP:pyruvate 2-O-phosphotransferase | pyruvate + dATP <-> H(+) + dADP + phosphoenolpyruvate | intracellular | 2.7.1.40 | LOC6603376 or LOC6601401 or LOC6587625 or LOC6587630 or LOC6595770 or nmdyn-D7 or LOC6595065 or nmdyn-D6 or awd | -
2'-Deoxyadenosine 5'-diphosphate:oxidized-thioredoxin 2'-oxidoreductase | thioredoxin + ADP <-> thioredoxin disulfide + H2O + dADP | intracellular | 1.17.4.1 | RnrL or RnrS | -
ATP:dAMP phosphotransferase | dADP + ADP <-> ATP + dAMP | intracellular | 2.7.4.11, 2.7.4.3 | Ak2 or LOC6596073 | -
2'-Deoxyadenosine 5'-monophosphate phosphohydrolase | H2O + dAMP <-> 2'-deoxyadenosine + phosphate | intracellular | 3.1.3.5 | Dper_GL11429 or LOC6591309 or LOC6600746 or cN-IIIB or Dper_GL27036 | -
Deoxyadenosine aminohydrolase | H(+) + H2O + 2'-deoxyadenosine <-> NH4(+) + 2'-deoxyinosine | intracellular | 3.5.4.17, 3.5.4.4 | Ada or Adgf-D | -
Deoxyinosine:orthophosphate ribosyltransferase | hypoxanthine + 2-deoxy-alpha-D-ribose 1-phosphate(2-) <-> phosphate + 2'-deoxyinosine | intracellular | 2.4.2.1, 2.4.2.4 | LOC6593023 | -
Adenosine aminohydrolase | H(+) + H2O + adenosine <-> NH4(+) + inosine | intracellular | 3.5.4.4 | Ada or Adgf-D | -
Inosine 5'-monophosphate phosphohydrolase | inosine + phosphate <-> IMP(2-) + H2O | intracellular | 3.1.3.1, 3.1.3.31, 3.1.3.5 | Dper_GL11429 or LOC6591309 or LOC6600746 or cN-IIIB or Dper_GL27036 | -
IMP:NAD+ oxidoreductase | H(+) + NADH(2-) + 5'-xanthylate(2-) <-> IMP(2-) + H2O + NAD(+) | intracellular | 1.1.1.205 | ras | -
Inosine 5'-triphosphate pyrophosphohydrolase | H2O + ITP(3-) <-> H(+) + diphosphate(3-) + IMP(2-) | intracellular | 3.6.1.-, 3.6.1.19, 3.6.1.8 | LOC6596354 | -
IDP phosphohydrolase | H2O + IDP <-> H(+) + IMP(2-) + phosphate | intracellular | 3.1.3.2, 3.1.3.31, 3.6.1.15, 3.6.1.42, 3.6.1.5, 3.6.1.6, 3.6.1.9, 3.6.4.9 | LOC6594544 or NTPase | -
IMP 1,2-hydrolase (decyclizing) | IMP(2-) + H2O <-> 5-formamido-1-(5-phospho-D-ribosyl)imidazole-4-carboxamide(2-) | intracellular | 2.1.2.3, 3.5.4.10 | LOC6587343 | -
10-Formyltetrahydrofolate:5'-phosphoribosyl-5-amino-4-imidazolecarboxamide formyltransferase | 10-formyltetrahydrofolate(2-) + 5-amino-1-(5-phospho-D-ribosyl)imidazole-4-carboxamide(2-) <-> 5-formamido-1-(5-phospho-D-ribosyl)imidazole-4-carboxamide(2-) + (6S)-5,6,7,8-tetrahydrofolate | intracellular | 2.1.2.3 | LOC6587343 or pug or Gart | -
5-formaminoimidazole-4-carboxamide-1-beta-D-ribofuranosyl 5'-monophosphate synthetase | ATP + 5-amino-1-(5-phospho-D-ribosyl)imidazole-4-carboxamide(2-) + formate <-> 5-formamido-1-(5-phospho-D-ribosyl)imidazole-4-carboxamide(2-) + ADP + phosphate | intracellular | 6.3.4.- | LOC6587343 | -
10-Formyltetrahydrofolate:5'-phosphoribosylglycinamide formyltransferase | H(+) + N(2)-formyl-N(1)-(5-phospho-D-ribosyl)glycinamide(2-) + (6S)-5,6,7,8-tetrahydrofolate <-> 10-formyltetrahydrofolate(2-) + N(1)-(5-phospho-D-ribosyl)glycinamide(1-) | intracellular | 2.1.2.2 | Gart or pug or LOC6587343 | -
5-Phospho-D-ribosylamine:glycine ligase (ADP-forming) | H(+) + N(1)-(5-phospho-D-ribosyl)glycinamide(1-) + ADP + phosphate <-> glycine + ATP + 5-phosphonato-D-ribosylaminium(1-) | intracellular | 6.3.4.13 | Gart | -
AMP:diphosphate phospho-D-ribosyltransferase | adenine + 5-phosphoribosyl diphosphate <-> diphosphate(3-) + AMP | intracellular | 2.4.2.7, 2.4.2.8 | Aprt | -
GTP diphosphate-lyase (cyclizing; 3',5'-cyclic-GMP-forming) | diphosphate(3-) + 3',5'-cyclic GMP(1-) <-> GTP | intracellular | 4.6.1.1, 4.6.1.2 | LOC6600833 or Gycbeta100B or Gycalpha99B or Gyc32E or LOC6592102 or Gyc89Da or Ac13E or Dper_GL17987 or Dper_GL20407 or Dper_GL22672 or Ac3 | -
Deoxyguanosine 5'-triphosphate:DNA deoxynucleotidyltransferase (DNA-directed) | diphosphate(3-) + DNA <-> dGTP(3-) + DNA | intracellular | 2.7.7.7 | PolD1 or DNApol-epsilon255 or PolD2 or Dper_GL16633 or PolE4 or DNApol-epsilon58 or DNApol-alpha180 or Dper_GL24481 or DNApol-alpha50 or Prim2 or PolD3 or Chrac-14 or LOC6604588 or DNApol-zeta or DNApol-gamma35 or tam | -
ATP:dGDP phosphotransferase | H(+) + ATP + dGDP <-> dGTP(3-) + ADP | intracellular | 2.7.4.6 | nmdyn-D7 or LOC6595065 or nmdyn-D6 or awd or LOC6603376 or LOC6601401 or LOC6587625 or LOC6587630 or LOC6595770 | -
dGTP:pyruvate 2-O-phosphotransferase | pyruvate + dGTP(3-) <-> H(+) + dGDP + phosphoenolpyruvate | intracellular | 2.7.1.40 | LOC6603376 or LOC6601401 or LOC6587625 or LOC6587630 or LOC6595770 or nmdyn-D7 or LOC6595065 or nmdyn-D6 or awd | -
ATP:sulfate adenylyltransferase | H(+) + ATP + sulfate <-> diphosphate(3-) + adenosine 5'-phosphosulfate | intracellular | 2.7.7.4 | Papss | -
ATP:adenylylsulfate 3'-phosphotransferase | H(+) + 3'-phosphoadenosine-5'-phosphosulfate + ADP <-> adenosine 5'-phosphosulfate + ATP | intracellular | 2.7.1.25 | Papss or LOC6600201 or LOC6588642 | -
GTP diphosphohydrolase (diphosphate-forming) | H2O + GTP <-> H(+) + diphosphate(3-) + GMP(3-) | intracellular | 3.5.4.25, 3.6.1.19, 3.6.1.55, 3.6.1.8, 3.6.1.9 | LOC6596354 | -
Guanosine 3',5'-cyclic phosphate 5'-nucleotidohydrolase | H2O + 3',5'-cyclic GMP(1-) <-> H(+) + GMP(3-) | intracellular | 3.1.4.17, 3.1.4.35 | Dper_GL15274 or Pde8 or Pde11 or Dper_GL22965 or LOC6587461 or PrBP | -
P1,P4-bis(5'-guanosyl)-tetraphosphate guanylylhydrolase | 2 H(+) + GMP(3-) + GTP <-> P(1),P(4)-bis(5'-guanosyl) tetraphosphate(4-) + H2O | intracellular | 3.6.1.17 | Apf | -
GMP:diphosphate 5-phospho-alpha-D-ribosyltransferase | guanine + 5-phosphoribosyl diphosphate <-> diphosphate(3-) + GMP(3-) | intracellular | 2.4.2.22, 2.4.2.7, 2.4.2.8 | Aprt | -
XTP pyrophosphohydrolase | H(+) + diphosphate(3-) + 5'-xanthylate(2-) <-> XTP(3-) + H2O | intracellular | 3.6.1.-, 3.6.1.19 | LOC6596354 | -
P1,P4-Bis(5'-nucleosyl)-tetraphosphate nucleotidohydrolase | H2O + XppppX <-> H(+) + XTP(3-) + 5'-xanthylate(2-) | intracellular | 3.6.1.17 | Apf | -
Xanthosine 5'-phosphate phosphohydrolase | H2O + 5'-xanthylate(2-) <-> xanthosine + phosphate | intracellular | 3.1.3.5 | Dper_GL11429 or LOC6591309 or LOC6600746 or cN-IIIB or Dper_GL27036 | -
Xanthosine:orthophosphate ribosyltransferase | 9H-xanthine + alpha-D-ribose 1-phosphate(2-) <-> xanthosine + phosphate | intracellular | 2.4.2.-, 2.4.2.1 | LOC6593023 | -
2'-Deoxyinosine-5'-triphosphate pyrophosphohydrolase | dITP + H2O <-> H(+) + diphosphate(3-) + dIMP | intracellular | 3.6.1.-, 3.6.1.19 | LOC6596354 | -
1-(5'-Phosphoribosyl)-5-amino-4-imidazolecarboxamide:pyrophosphate phosphoribosyltransferase | 5-phosphoribosyl diphosphate + 5-amino-4-imidazolecarboxyamide <-> diphosphate(3-) + 5-amino-1-(5-phospho-D-ribosyl)imidazole-4-carboxamide(2-) | intracellular | 2.4.2.7 | Aprt | -
1-(5'-Phosphoribosyl)-5-amino-4-(N-succinocarboxamide)-imidazole AMP-lyase | (2S)-2-[5-amino-1-(5-O-phosphonato-beta-D-ribosyl)imidazole-4-carboxamido]succinate <-> 5-amino-1-(5-phospho-D-ribosyl)imidazole-4-carboxamide(2-) + fumarate(2-) | intracellular | 4.3.2.2 | Adsl | -
hypoxanthine:NAD+ oxidoreductase | H2O + hypoxanthine + NAD(+) <-> H(+) + NADH(2-) + 9H-xanthine | intracellular | 1.1.1.204, 1.17.1.4 | AOX3 or LOC6594490 or ry | -
xanthine:NAD+ oxidoreductase | H(+) + NADH(2-) + 7,9-dihydro-1H-purine-2,6,8(3H)-trione <-> 9H-xanthine + H2O + NAD(+) | intracellular | 1.1.1.204, 1.17.1.4 | AOX3 or LOC6594490 or ry | -
urate,NADH:oxygen oxidoreductase (5-hydroxyisourate forming) | H(+) + NADH(2-) + dioxygen + 7,9-dihydro-1H-purine-2,6,8(3H)-trione <-> 5-hydroxyisouric acid + H2O + NAD(+) | intracellular | 1.14.13.113 | Uro | -
Urate:oxygen oxidoreductase | H2O + dioxygen + 7,9-dihydro-1H-purine-2,6,8(3H)-trione <-> 5-hydroxyisouric acid + hydrogen peroxide | intracellular | 1.7.3.3 | Uro | -
5-hydroxyisourate amidohydrolase | H(+) + 5-hydroxy-2-oxo-4-ureido-2,5-dihydro-1H-imidazole-5-carboxylate <-> 5-hydroxyisouric acid + H2O | intracellular | 3.5.2.17 | LOC6602101 | -
Xanthine:oxygen oxidoreductase | hydrogen peroxide + 7,9-dihydro-1H-purine-2,6,8(3H)-trione <-> 9H-xanthine + H2O + dioxygen | intracellular | 1.17.3.2 | AOX3 or LOC6594490 or ry | -
Hypoxanthine:oxygen oxidoreductase | H2O + hypoxanthine + dioxygen <-> 9H-xanthine + hydrogen peroxide | intracellular | 1.17.1.4, 1.17.3.2, 1.2.3.11 | AOX3 or LOC6594490 or ry | -
Guanine aminohydrolase | H(+) + H2O + guanine <-> NH4(+) + 9H-xanthine | intracellular | 3.5.4.3 | DhpD | -
inosine:phosphate alpha-D-ribosyltransferase | hypoxanthine + alpha-D-ribose 1-phosphate(2-) <-> inosine + phosphate | intracellular | 2.4.2.1, 2.4.2.15, 2.4.2.44 | LOC6593023 | -
Deoxyadenosine:orthophosphate ribosyltransferase | adenine + 2-deoxy-alpha-D-ribose 1-phosphate(2-) <-> 2'-deoxyadenosine + phosphate | intracellular | 2.4.2.1, 2.4.2.4 | LOC6593023 | -
ATP:deoxyadenosine 5'-phosphotransferase | H(+) + dAMP + ADP <-> ATP + 2'-deoxyadenosine | intracellular | 2.7.1.74, 2.7.1.76 | Dper_GL11429 or LOC6591309 or LOC6600746 or cN-IIIB or Dper_GL27036 | -
ATP:GDP phosphotransferase | H(+) + GTP + ADP <-> ATP + GDP(2-) | intracellular | 2.7.4.6, 2.7.4.8 | nmdyn-D7 or LOC6595065 or nmdyn-D6 or awd or LOC6603376 or LOC6601401 or LOC6587625 or LOC6587630 or LOC6595770 | -
ATP:D-ribose-5-phosphate diphosphotransferase | H(+) + AMP + 5-phosphoribosyl diphosphate <-> ATP + D-ribose 5-phosphate | intracellular | 2.7.6.1 | Prps or LOC6589664 | -
D-Ribose 1,5-phosphomutase | alpha-D-ribose 1-phosphate(2-) <-> D-ribose 5-phosphate | intracellular | 5.4.2.2, 5.4.2.7 | Pgm2a or Pgm1 | -
ADP-ribose ribophosphohydrolase | H2O + ADP-D-ribose <-> 2 H(+) + AMP + D-ribose 5-phosphate | intracellular | 3.6.1.-, 3.6.1.13, 3.6.1.21, 3.6.1.53 | LOC6599757 | -
1-(5-Phosphoribosyl)-5-amino-4-carboxyimidazole:L-aspartate ligase (ADP-forming) | H(+) + (2S)-2-[5-amino-1-(5-O-phosphonato-beta-D-ribosyl)imidazole-4-carboxamido]succinate + ADP + phosphate <-> ATP + L-aspartate(1-) + 5-amino-1-(5-phosphonato-D-ribosyl)imidazole-4-carboxylate | intracellular | 6.3.2.6 | Paics | -
ATP:ADP phosphatransferase | ATP + ADP <-> ATP + ADP | intracellular | 2.4.2.12, 2.7.4.6, 3.6.4.10 | nmdyn-D7 or LOC6595065 or nmdyn-D6 or awd or LOC6603376 or LOC6601401 or LOC6587625 or LOC6587630 or LOC6595770 | -
ATP:AMP phosphotransferase | AMP + ATP <-> 2 ADP | intracellular | 2.7.4.3 | Ak2 or LOC6596073 | -
ATP:adenosine 5'-phosphotransferase | H(+) + AMP + ADP <-> adenosine + ATP | intracellular | 2.7.1.20, 2.7.1.74 | Adk3 or Adk1 or Adk2 or Dper_GL11429 or LOC6591309 or LOC6600746 or cN-IIIB or Dper_GL27036 | -
Adenosine 5'-monophosphate phosphohydrolase | adenosine + phosphate <-> AMP + H2O | intracellular | 3.1.3.1, 3.1.3.2, 3.1.3.31, 3.1.3.5, 3.1.3.6, 3.6.1.11, 3.6.1.5, 3.6.1.9 | Dper_GL11429 or LOC6591309 or LOC6600746 or cN-IIIB or Dper_GL27036 or Adk3 or Adk1 or Adk2 | -
Adenosine:phosphate alpha-D-ribosyltransferase | adenosine + phosphate <-> adenine + alpha-D-ribose 1-phosphate(2-) | intracellular | 2.4.2.1, 2.4.2.28 | LOC6593023 | -
Adenosine ribohydrolase | H2O + adenosine <-> adenine + beta-D-ribose | intracellular | 3.2.2.1, 3.2.2.7, 3.2.2.8 | LOC6593023 | -
guanosine:phosphate alpha-D-ribosyltransferase | guanine + alpha-D-ribose 1-phosphate(2-) <-> guanosine + phosphate | intracellular | 2.4.2.1, 2.4.2.15 | LOC6593023 | -
ATP:IDP phosphotransferase | H(+) + ATP + IDP <-> ITP(3-) + ADP | intracellular | 2.7.4.6 | nmdyn-D7 or LOC6595065 or nmdyn-D6 or awd | -
Allantoin amidohydrolase | H2O + Allantoin <-> H(+) + allantoate | intracellular | 3.5.2.5 | LOC6601756 | -
guanosine 3'-diphosphate 5'-triphosphate 5'-phosphohydrolase | 2 H(+) + guanosine 3',5'-bis(diphosphate) + phosphate <-> H(+) + guanosine 3'-diphosphate 5'-triphosphate + H2O | intracellular | 3.6.1.11, 3.6.1.40 | Dper_GL13325 | -
P1,P4-bis(5'-adenosyl)-tetraphosphate adenylohydrolase | 2 H(+) + AMP + ATP <-> P(1),P(4)-bis(5'-adenosyl) tetraphosphate(4-) + H2O | intracellular | 3.6.1.17, 3.6.1.61 | Apf | -
ATP:dIDP phosphotransferase | dIDP + ATP <-> dITP + ADP | intracellular | 2.7.4.6 | nmdyn-D7 or LOC6595065 or nmdyn-D6 or awd | -

Genes: LOC6603376, LOC6601401, LOC6587625, LOC6587630, LOC6595770, nmdyn-D7, LOC6595065, nmdyn-D6, awd, Prps, LOC6589664, Pgm2a, Pgm1, RnrL, RnrS, AOX3, LOC6594490, ry, LOC6594164, Gart, pug, LOC6587343, Adsl, Paics, PNPase, Dper_GL15274, Pde8, Pde11, Ac13E, Dper_GL17987, Dper_GL20407, Dper_GL22672, Ac3, LOC6603638, RpI1, Rpb7, Rpb10, Polr3G, Polr3H, Rpb5, Rpb12, RpIII128, Polr3K, Rpb11, RpI135, Polr3A, Dper_GL20670, l(2)37Cg, RpII33, RpII18, RpIIIC53, RpII15, Polr1E, RpI12, Polr3F, RpII140, Polr3E, Rpb8, Polr1F, RpII215, Polr3C, PolD1, DNApol-epsilon255, PolD2, Dper_GL16633, PolE4, DNApol-epsilon58, DNApol-alpha180, Dper_GL24481, DNApol-alpha50, Prim2, PolD3, Chrac-14, LOC6604588, DNApol-zeta, DNApol-gamma35, tam, Ak2, LOC6596073, Adss, Dper_GL15010, Dper_GL11429, LOC6591309, LOC6600746, cN-IIIB, Dper_GL27036, Adk3, Adk1, Adk2, Aprt, Ada, Adgf-D, LOC6593023, ras, bur, LOC6594544, NTPase, LOC6600509, DhpD, LOC6601756, Uro, LOC6602101, Mesh1, Dper_GL13325, LOC6600833, Gycbeta100B, Gycalpha99B, Gyc32E, LOC6592102, Gyc89Da, Dper_GL22965, LOC6587461, PrBP, Papss, LOC6600201, LOC6588642, Pfas, LOC6596354, Apf, LOC6599757